Organism: Saccharomyces cerevisiae

Inferred computationally, by protein orthology, from the curated human pathway; names of forms and residue numbers follow that pathway's proteins.

Steps, following the curated links (steps without a link are placed after those that make their inputs):

(1) GLUT1 tetramer binds 4xATP
Inputs: 4 ATP [cytosol] + GLUT1 / SLC2A1 tetramer [plasma membrane]
Outputs: GLUT1:ATP tetramer [plasma membrane]
Where:
  GLUT1 / SLC2A1 tetramer = complex of 4 SLC2A1 (YBR241C)
  GLUT1:ATP tetramer = complex of GLUT1 / SLC2A1 tetramer, ATP
References, PMID: 17635959

(2) GLUT1:ATP tetramer dissociates to GLUT1 tetramer and 4xATP
Inputs: GLUT1:ATP tetramer [plasma membrane]
Outputs: 4 ATP [cytosol] + GLUT1 / SLC2A1 tetramer [plasma membrane]
References, PMID: 17635959
Next: step 3

(3) GLUT1 (SLC2A1) tetramer transports Glc from extracellular region to cytosol
Inputs: Glc [extracellular region]
Outputs: Glc [cytosol]
Enzyme or catalyst: GLUT1 / SLC2A1 tetramer [plasma membrane], D-glucose transmembrane transporter activity
Inhibited by: ATP [cytosol]
Where:
  Glc = D-glucopyranose
References, PMID: 15902306, 11681785, 11425315

(4) GLUT4 (SLC2A4) tetramer transports Glc from extracellular region to cytosol
Inputs: Glc [extracellular region]
Outputs: Glc [cytosol]
Enzyme or catalyst: GLUT4 / SLC2A4 tetramer [plasma membrane], D-glucose transmembrane transporter activity
Where:
  GLUT4 / SLC2A4 tetramer = complex of 4 Homologues of SLC2A4
  Homologues of SLC2A4 = any of SLC2A4 (YBR241C), VPS73(1-509)
References, PMID: 1756912, 1918382, 11994746, 2656669

(5) GLUT3 (SLC2A3) tetramer transports Glc from extracellular region to cytosol
Inputs: Glc [extracellular region]
Outputs: Glc [cytosol]
Enzyme or catalyst: GLUT3 / SLC2A3 tetramer [plasma membrane], D-glucose transmembrane transporter activity
Where:
  GLUT3 / SLC2A3 tetramer = complex of 4 Homologues of SLC2A3
  Homologues of SLC2A3 = any of SLC2A3 (YBR241C), VPS73(1-496)
References, PMID: 8457197

(6) GLUT2 (SLC2A2) tetramer transports Glc from extracellular region to cytosol
Inputs: Glc [extracellular region]
Outputs: Glc [cytosol]
Enzyme or catalyst: GLUT2 / SLC2A2 tetramer [plasma membrane], D-glucose transmembrane transporter activity
Where:
  GLUT2 / SLC2A2 tetramer = complex of 4 Homologues of SLC2A2
  Homologues of SLC2A2 = any of SLC2A2 (YBR241C), VPS73(1-524)
References, PMID: 11780755, 10987651, 8457197, 9354798, 9751501

(7) Glucose is secreted across the plasma membrane
Inputs: Glc [cytosol]
Outputs: Glc [extracellular region]
Enzyme or catalyst: GLUT2 / SLC2A2 tetramer [plasma membrane], D-glucose transmembrane transporter activity
References, PMID: 8457197, 9354798, 9751501

(8) GLUT14 (SLC2A14) tetramer transports Glc from extracellular region to cytosol
Inputs: Glc [extracellular region]
Outputs: Glc [cytosol]
Enzyme or catalyst: GLUT14 / SLC2A14 tetramer [plasma membrane], D-glucose transmembrane transporter activity
Where:
  GLUT14 / SLC2A14 tetramer = complex of 4 Homologues of SLC2A14
  Homologues of SLC2A14 = any of SLC2A14 (YBR241C), VPS73(1-520)
References, PMID: 12504846

(9) SLC2A9 transports Fru, Glc, urate
Inputs: Fru,Glc,urate [extracellular region]
Outputs: Fru,Glc,urate [cytosol]
Enzyme or catalyst: Homologues of SLC2A9 [plasma membrane], transmembrane transporter activity
Where:
  Fru,Glc,urate = any of Fru, Glc, urate
  Fru = D-fructose
  urate = 7,9-dihydro-1H-purine-2,6,8(3H)-trione
  Homologues of SLC2A9 = any of SLC2A9 (YBR241C), VPS73(1-540)
References, PMID: 14739288, 10860667, 18327257

(10) GLUT7 and GLUT11 transport glucose and fructose
Inputs: hexoses transported by GLUT7/11 [extracellular region]
Outputs: hexoses transported by GLUT7/11 [cytosol]
Enzyme or catalyst: GLUT7/11 [plasma membrane], sugar transmembrane transporter activity
Where:
  hexoses transported by GLUT7/11 = any of Fru, Glc
  GLUT7/11 = any of Homologues of SLC2A3, Homologues of SLC2A7
  Homologues of SLC2A7 = any of SLC2A7 (YBR241C), VPS73(1-512)
References, PMID: 15033637, 16154905, 11583593, 11741323

Participating genes (2): VPS73, YBR241C

These steps make up the pathway: Cellular hexose transport
Reactome R-SCE-189200; GO: hexose transmembrane transport (GO:0008645)

Parent pathway: SLC-mediated transmembrane transport

References, PMID: 18660845, 12568659, 11780753, 15546855, 16186415